Chorismate biosynthesis in Nitrosovibrio tenuis

Class: Metabolic intermediate biosynthesis. Proteins placed by automatic annotation (unreviewed entries).

Sub-pathway: chorismate from D-erythrose 4-phosphate and phosphoenolpyruvate
Step 2 of 7: 3-dehydroquinate synthase (EC 4.2.3.4). Genes: aroB (SAMN05216387_101433, A0A1H7GZX9)
  7-phospho-2-dehydro-3-deoxy-D-arabino-heptonate = 3-dehydroquinate + phosphate [RHEA:21968]
Step 3 of 7: 3-dehydroquinate dehydratase (EC 4.2.1.10). Genes: aroQ (SAMN05216387_104101, A0A1H7LMA5)
  3-dehydroquinate = 3-dehydroshikimate + H2O [RHEA:21096]
Step 4 of 7: shikimate dehydrogenase (NADP(+)) (EC 1.1.1.25). Genes: aroE (SAMN05216387_10691, A0A1H7N9A6)
  shikimate + NADP(+) = 3-dehydroshikimate + NADPH + H(+) [RHEA:17737]
Step 5 of 7: shikimate kinase (EC 2.7.1.71). Genes: aroK (SAMN05216387_101370, A0A1H7GU61)
  shikimate + ATP = 3-phosphoshikimate + ADP + H(+) [RHEA:13121]
Step 6 of 7: 3-phosphoshikimate 1-carboxyvinyltransferase (EC 2.5.1.19). Genes: aroA (SAMN05216387_11116, A0A1H7Q732)
  3-phosphoshikimate + phosphoenolpyruvate = 5-O-(1-carboxyvinyl)-3-phosphoshikimate + phosphate [RHEA:21256]
Step 7 of 7: chorismate synthase (EC 4.2.3.5). Genes: aroC (SAMN05216387_11024, A0A1H7PV61)
  5-O-(1-carboxyvinyl)-3-phosphoshikimate = chorismate + phosphate [RHEA:21020]
